Organism: Saccharum spontaneum
Source: WildsugarcaneCyc enzyme list, placed on PMN pathways by enzyme name (computationally predicted pathway/genome database)

Reactions in order:
1. L-aspartate + IMP + GTP => adenylosuccinate + phosphate + GDP + 2 H+ (EC 6.3.4.4)
   enzyme: adenylosuccinate synthetase, encoded by SSPON.01G0046740-2C, SSPON.01G0004170-1P, SSPON.01G0004170-3D, SSPON.01G0046740-3D, SSPON.01G0046740-1B, SSPON.01G0004170-2C, SSPON.01G0004170-1A
2. adenylosuccinate => AMP + fumarate (EC 4.3.2.2)
   enzyme: adenylosuccinate lyase, encoded by SSPON.04G0003690-2D, SSPON.01G0016620-1P, SSPON.01G0016620-2D, SSPON.01G0058170-1D, SSPON.05G0028030-1B, SSPON.02G0023650-2B, SSPON.04G0003690-1A, SSPON.01G0016620-1A
3. ATP + AMP <=> 2 ADP (EC 2.7.4.3)
   enzyme: adenylate kinase, encoded by SSPON.01G0034500-3D, SSPON.05G0001260-1A, SSPON.01G0034500-1B, SSPON.06G0012560-1P, SSPON.06G0012560-4D, SSPON.06G0013240-4D, SSPON.06G0007650-2B, SSPON.02G0020160-1A, SSPON.05G0001260-2D, SSPON.01G0034500-1P, SSPON.01G0034500-2C, SSPON.06G0010370-2C, SSPON.02G0020160-2B, SSPON.06G0007650-1A, SSPON.06G0007650-1P, SSPON.06G0007650-1T, SSPON.06G0007670-1A, SSPON.06G0007670-1T, SSPON.02G0041590-1B, SSPON.06G0010370-1P, SSPON.06G0010370-2P, SSPON.06G0010370-3D, SSPON.06G0010370-3P, SSPON.06G0010370-4P, SSPON.06G0010370-1A, SSPON.06G0012560-1A, SSPON.06G0013240-1A, SSPON.02G0046940-1C, SSPON.08G0015260-1A, SSPON.08G0015260-1T, SSPON.06G0012560-2B, SSPON.06G0013240-2B, SSPON.08G0015260-1P, SSPON.08G0015260-2B, SSPON.06G0012560-3C, SSPON.06G0013240-3C, SSPON.02G0020160-3C, SSPON.06G0007670-2D, SSPON.02G0020160-4D
4. ADP + a reduced thioredoxin => dADP + an oxidized thioredoxin + H2O (EC 1.17.4.1)
5. ATP + dADP => ADP + dATP (EC 2.7.4.6)
   no enzyme is linked to this step in the database

Genes (54): SSPON.01G0046740-2C, SSPON.01G0004170-1P, SSPON.01G0004170-3D, SSPON.01G0046740-3D, SSPON.01G0046740-1B, SSPON.01G0004170-2C, SSPON.01G0004170-1A, SSPON.04G0003690-2D, SSPON.01G0016620-1P, SSPON.01G0016620-2D, SSPON.01G0058170-1D, SSPON.05G0028030-1B, SSPON.02G0023650-2B, SSPON.04G0003690-1A, SSPON.01G0016620-1A, SSPON.01G0034500-3D, SSPON.05G0001260-1A, SSPON.01G0034500-1B, SSPON.06G0012560-1P, SSPON.06G0012560-4D, SSPON.06G0013240-4D, SSPON.06G0007650-2B, SSPON.02G0020160-1A, SSPON.05G0001260-2D, SSPON.01G0034500-1P, SSPON.01G0034500-2C, SSPON.06G0010370-2C, SSPON.02G0020160-2B, SSPON.06G0007650-1A, SSPON.06G0007650-1P, SSPON.06G0007650-1T, SSPON.06G0007670-1A, SSPON.06G0007670-1T, SSPON.02G0041590-1B, SSPON.06G0010370-1P, SSPON.06G0010370-2P, SSPON.06G0010370-3D, SSPON.06G0010370-3P, SSPON.06G0010370-4P, SSPON.06G0010370-1A, SSPON.06G0012560-1A, SSPON.06G0013240-1A, SSPON.02G0046940-1C, SSPON.08G0015260-1A, SSPON.08G0015260-1T, SSPON.06G0012560-2B, SSPON.06G0013240-2B, SSPON.08G0015260-1P, SSPON.08G0015260-2B, SSPON.06G0012560-3C, SSPON.06G0013240-3C, SSPON.02G0020160-3C, SSPON.06G0007670-2D, SSPON.02G0020160-4D

Pathway name: superpathway of adenosine nucleotides de novo biosynthesis I

Identifier: PWY-7229
Pathway class: Purine Nucleotide De Novo Biosynthesis
Sub-pathways: adenosine ribonucleotides de novo biosynthesis
Linked pathways: L-aspartate -> L-aspartate biosynthesis; IMP -> Inosine-5'-phosphate Biosynthesis
Evidence in the reference record: computational

Summary (from the reference record of this pathway):
The first purine nucleotide that is synthesized de novo is IMP (IMP). IMP is converted to adenylo-succinate by the enzyme adenylosuccinate synthetase, and the latter is converted to the first adenosine nucleotide, AMP (AMP), by the action of adenylosuccinate lyase. AMP is phosphorylated to ADP and subsequently to ATP. While the first phosphorylation is catalyzed by the dedicated enzyme adenylate kinase, reactions that convert ADP to ATP are numerous and found in multiple pathways, including fueling pathways such as anaerobic respiration, TCA-aerobic respiration, fermentation, and glycolysis. However, a major source for this conversion is the ATP synthase complex, which is membrane bound and utilizes the proton gradient across membranes to phosphorylate ADP. This is the reaction depicted in this pathway. ADP can also be converted to the deoxy form dADP (dADP) by the enzyme nucleoside diphosphate reductase. Once formed, dADP can be phosphorylated into the DNA building block dATP by the broad substrate range enzyme nucleoside diphosphate kinase. In bacterial systems genetic studies indicate that the majority of de novo purine biosynthetic genes are unlinked but may act as a single unit of regulation controlled by the `purR' repressor protein [PMID 2404765].
